Gut microbiome atlas model msp_0764: Starch and sucrose metabolism
Organism: unclassified Alistipes (metagenomic species pangenome msp_0764)
16 reactions.
The model file names no subsystems; reactions are grouped by the subsystem or pathway that their identifiers have in BiGG, VMH, KEGG or MetaCyc, so a group may be only a fragment of its pathway.

- H2O + TRHL -> 2 D-Glucose in the cytosol. alpha,alpha-Trehalose glucohydrolase (EC 3.2.1.28), no gene assigned.
- Maltose + Amylotriose <-> D-Glucose + Maltotetraose in the cytosol. Amylomaltase (maltotriose) (EC 2.4.1.25), no gene assigned.
- Maltose + Maltotetraose <-> D-Glucose + Maltopentaose in the cytosol. Amylomaltase (maltotetraose) (EC 2.4.1.25), no gene assigned.
- Maltose + Maltopentaose <-> D-Glucose + Maltohexaose in the cytosol. Amylomaltase (maltopentaose) (EC 2.4.1.25), no gene assigned.
- H2O + CELB -> 2 beta-D-Glucose in the cytosol. beta-D-Glucoside glucohydrolase (EC 3.2.1.21), no gene assigned.
- H2O + CELB -> 2 D-Glucose in the cytosol. 1,4-beta-D-Glucan glucohydrolase (EC 3.2.1.74, 3.2.1.21), no gene assigned.
- UDP-glucose + D-fructose-6-phosphate <-> UDP + 6-Phosphosucrose in the cytosol. UDPglucose:D-fructose-6-phosphate 2-alpha-D-glucosyltransferase (EC 2.4.1.14), no gene assigned.
- UDPglucuronate <-> UDPgalacturonate in the cytosol. UDPglucuronate 4-epimerase (EC 5.1.3.6), no gene assigned.
- beta-D-Glucose 1-phosphate <-> beta-D-Glucose 6-phosphate in the cytosol. beta-D-Glucose 1-phosphate 1,6-phosphomutase (EC 5.4.2.6), no gene assigned.
- H+ + Sucrose + Protein N-pros-phosphohistidine -> 6-Phosphosucrose + Protein histidine in the cytosol. Protein-N(pai)-phosphohistidine:sugar N(pai)-phosphotransferase (EC 2.7.1.69), no gene assigned.
- H2O + Starch -> D-Glucose + Amylose in the cytosol. Dextrin 6-alpha-D-glucanohydrolase (EC 3.2.1.33), no gene assigned.
- Phosphate + H+ + Starch <-> Glucose-1-phosphate + Amylose in the cytosol. 1,4-alpha-D-Glucan:orthophosphate alpha-D-glucosyltransferase (EC 2.4.1.1), no gene assigned.
- ATP + Glucose-1-phosphate <-> PPi + ADPglucose in the cytosol. ATP:alpha-D-glucose-1-phosphate adenyltransferase (EC 2.7.7.27), no gene assigned.
- H2O + D-Glucoside -> D-Glucose + ROH in the cytosol. D-Glucoside glucohydrolase (EC 3.2.1.21), no gene assigned.
- Starch -> 4 D-Glucose + Maltose in the cytosol. 1,4-alpha-D-Glucan maltohydrolase (EC 3.2.1.2), no gene assigned.
- H2O + Maltose -> 2 D-Glucose in the cytosol. alpha-D-Glucoside glucohydrolase (EC 3.2.1.20), no gene assigned.